Valine, leucine and isoleucine biosynthesis in Methanosarcina lacustris Z-7289
Subsystem of KBase model GCF_000970265.1, a genome-scale metabolic model of Methanosarcina lacustris Z-7289. It holds 9 reactions and 9 genes.
The model file names no subsystems; reactions are grouped by the subsystem or pathway that their identifiers have in BiGG, VMH, KEGG or MetaCyc, so a group may be only a fragment of its pathway.

1. (S)-2-Aceto-2-hydroxybutanoate:NADP+ oxidoreductase (isomerizing) (rxn03436_c0), EC 1.1.1.86, 5.4.99.3
   2-Aceto-2-hydroxybutanoate <=> (R)-3-Hydroxy-3-methyl-2-oxopentanoate  (cytosol)
   Genes: ilvC [MSLAZ_RS13195]

2. (R)-2,3-Dihydroxy-3-methylpentanoate:NADP+ oxidoreductase (isomerizing) (rxn03435_c0), EC 1.1.1.86
   NADP + 2,3-Dihydroxy-3-methylvalerate <=> NADPH + H+ + (R)-3-Hydroxy-3-methyl-2-oxopentanoate  (cytosol)
   Genes: ilvC [MSLAZ_RS13195]

3. L-Valine:pyruvate aminotransferase (rxn00904_c0), EC 2.6.1.66
   Pyruvate + L-Valine <=> L-Alanine + 3-Methyl-2-oxobutanoate  (cytosol)
   Genes: MSLAZ_RS01945

4. acetyl-CoA:3-methyl-2-oxobutanoate C-acetyltransferase (thioester-hydrolysing, carboxymethyl-forming) (rxn00902_c0), EC 2.3.3.13, 4.1.3.12
   H2O + Acetyl-CoA + 3-Methyl-2-oxobutanoate => CoA + H+ + 2-Isopropylmalate  (cytosol)
   Genes: MSLAZ_RS00175

5. 2-Isopropylmalate hydro-lyase (rxn02789_c0), EC 4.2.1.33
   2-Isopropylmalate <=> H2O + 2-Isopropylmaleate  (cytosol)
   Genes: (MSLAZ_RS16405 and hacB [MSLAZ_RS13030]) or MSLAZ_RS05175 or (MSLAZ_RS16405 and MSLAZ_RS05175 and hacB [MSLAZ_RS13030])

6. 3-Isopropylmalate hydro-lyase (rxn02811_c0), EC 4.2.1.33
   3-Isopropylmalate <=> H2O + 2-Isopropylmaleate  (cytosol)
   Genes: (MSLAZ_RS16405 and hacB [MSLAZ_RS13030]) or MSLAZ_RS05175 or (MSLAZ_RS05175 and hacB [MSLAZ_RS13030] and MSLAZ_RS16405)

7. 3-Isopropylmalate:NAD+ oxidoreductase (rxn03062_c0), EC 1.1.1.85
   NAD + 3-Isopropylmalate <=> NADH + H+ + 2-isopropyl-3-oxosuccinate  (cytosol)
   Genes: MSLAZ_RS15035 and MSLAZ_RS16410

8. (R)-2,3-Dihydroxy-3-methylpentanoate hydro-lyase (rxn03437_c0), EC 4.2.1.9
   2,3-Dihydroxy-3-methylvalerate => H2O + 3MOP  (cytosol)
   Genes: ilvD [MSLAZ_RS10800]

9. (R)-2,3-Dihydroxy-3-methylbutanoate:NADP+ oxidoreductase (isomerizing) (rxn03068_c0), EC 1.1.1.86
   NADP + 2,3-Dihydroxy-isovalerate <=> NADPH + H+ + 2-Oxo-3-hydroxyisovalerate  (cytosol)
   Genes: ilvC [MSLAZ_RS13195]

Genes: MSLAZ_RS00175, ilvC, MSLAZ_RS01945, MSLAZ_RS16405, hacB, MSLAZ_RS05175, MSLAZ_RS15035, MSLAZ_RS16410, ilvD